Urea degradation in Ureibacillus yapensis

Class: Nitrogen metabolism. Proteins placed by automatic annotation (unreviewed entries).

Sub-pathway: CO(2) and NH(3) from urea (urease route)
Step 1 of 1: urease (EC 3.5.1.5). Genes: ureB (D1B33_10005, A0A396S7M9), ureA (D1B33_10000, A0A396S7P6), ureC (D1B33_10010, A0A396S7R6)
  urea + 2 H2O + H(+) = hydrogencarbonate + 2 NH4(+) [RHEA:20557]
